MapMan bin: RNA biosynthesis > RNA polymerase II-dependent transcription > transcription elongation > ELONGATOR transcription elongation complex > component ELP4
Species: Saccharum spontaneum
Database: MapMan bin assignment (PLAZA 5.0)
Identifier: 15.3.5.2.4
Parent bin: RNA biosynthesis > RNA polymerase II-dependent transcription > transcription elongation > ELONGATOR transcription elongation complex

Genes assigned to this bin (5):
- Sspon.08G0005230-4D
- Sspon.08G0005230-1A
- Sspon.08G0028600-1D
- Sspon.08G0005230-2B
- Sspon.08G0005230-3C
